Organism: Notoacmeibacter ruber. Proteins placed by automatic annotation (unreviewed entries).

Sub-pathway: FAD from FMN
Step 1 of 1: FAD synthase (EC 2.7.7.2); riboflavin kinase (EC 2.7.1.26). Genes: D8780_02625 (A0A3L7J9V0)
  FMN + ATP + H(+) = FAD + diphosphate [RHEA:17237]
  riboflavin + ATP = FMN + ADP + H(+) [RHEA:14357]

Pathway: FAD biosynthesis (cofactor biosynthesis) in Notoacmeibacter ruber.
